Pentose phosphate pathway in Acinetobacter parvus DSM 16617 = CIP 108168

Class: Carbohydrate degradation. Proteins placed by automatic annotation (unreviewed entries).

Sub-pathway: D-ribose 5-phosphate from D-ribulose 5-phosphate (non-oxidative stage)
Step 1 of 1: ribose-5-phosphate isomerase (EC 5.3.1.6). Genes: rpiA (F988_01386, N8RLS1)
  aldehydo-D-ribose 5-phosphate = D-ribulose 5-phosphate [RHEA:14657]

Sub-pathway: D-glyceraldehyde 3-phosphate and beta-D-fructose 6-phosphate from D-ribose 5-phosphate and D-xylulose 5-phosphate (non-oxidative stage)
Step 2 of 3: transaldolase (EC 2.2.1.2). Genes: F988_00615 (N8RSV4)
  D-sedoheptulose 7-phosphate + D-glyceraldehyde 3-phosphate = D-erythrose 4-phosphate + beta-D-fructose 6-phosphate [RHEA:17053]
